A KEGG organism pathway
Organism: Pseudomyrmex gracilis (graceful twig ant) (Eukaryotes > Animals > Insects > Hymenoptera)
The steps and any description are KEGG's general ones. This genome's genes are matched to them by orthology.

[Reaction sequence 1 (genes listed for only part of it)]
Step 1: Heparan sulfate <=> (GlcA)2 (GlcN)1 (GlcNAc)1 (LIdoA)1 (S)4. Heparan sulfate + H2O <=> Heparan sulfate + G13034 (R07811, EC 3.2.1.166). Catalysed by heparanase: 109853681.
Step 2: (GlcA)2 (GlcN)1 (GlcNAc)1 (LIdoA)1 (S)4 => (GlcA)2 (GlcN)1 (GlcNAc)1 (LIdoA)1 (S)3. G13034 + H2O <=> G13035 + Sulfate (R07812, EC 3.1.6.13). Catalysed by iduronate 2-sulfatase: Ids (109860994).
Step 3: (GlcA)2 (GlcN)1 (GlcNAc)1 (LIdoA)1 (S)3 => (GlcA)2 (GlcN)1 (GlcNAc)1 (S)3. Reaction R07813. No gene is listed for this step.
Step 4: (GlcA)2 (GlcN)1 (GlcNAc)1 (S)3 => (GlcA)2 (GlcN)1 (GlcNAc)1 (S)2. G13036 + H2O <=> G13037 + Sulfate (R07814, EC 3.10.1.1). Catalysed by N-sulfoglucosamine sulfohydrolase: Sgsh (109858431).
Step 5: (GlcA)2 (GlcN)1 (GlcNAc)1 (S)2 => (GlcA)2 (GlcNAc)2 (S)2. Acetyl-CoA + G13037 <=> CoA + G13038 (R07815, EC 2.3.1.78). Catalysed by heparan-alpha-glucosaminide N-acetyltransferase: 109852282, 109855753.
Step 6: (GlcA)2 (GlcNAc)2 (S)2 => (GlcA)2 (GlcNAc)1 (S)2. G13038 + H2O <=> G13039 + N-Acetyl-D-glucosamine (R07816, EC 3.2.1.50). Catalysed by alpha-N-acetylglucosaminidase: Naglu (109864232).
Step 7: (GlcA)2 (GlcNAc)1 (S)2 => (GlcA)2 (GlcNAc)1 (S)1. Reaction R07817. No gene is listed for this step.
Step 8: (GlcA)2 (GlcNAc)1 (S)1 => (GlcA)1 (GlcNAc)1 (S)1. G13040 + H2O <=> G09660 + D-Glucuronate (R07818, EC 3.2.1.31). Catalysed by beta-glucuronidase: 109852345.
Step 9: (GlcA)1 (GlcNAc)1 (S)1 => (GlcA)1 (GlcNAc)1. G09660 + H2O <=> G02632 + Sulfate (R07819, EC 3.1.6.14). Catalysed by N-acetylglucosamine-6-sulfatase: 109857431.

[Reaction sequence 2 (genes listed for only part of it)]
Step 1: Keratan sulfate => (Gal)2 (GlcNAc)2 (S)3. Reaction R07805. No gene is listed for this step.
Step 2: (Gal)2 (GlcNAc)2 (S)3 => (Gal)2 (GlcNAc)2 (S)2. Reaction R07806. No gene is listed for this step.
Step 3: (Gal)2 (GlcNAc)2 (S)2 => (Gal)1 (GlcNAc)2 (S)2. G01977 + H2O <=> G13073 + D-Galactose (R07807, EC 3.2.1.23). Catalysed by beta-galactosidase: 109851941.
Step 4: (Gal)1 (GlcNAc)2 (S)2 => (Gal)1 (GlcNAc)2 (S)1. G13073 + H2O <=> G13074 + Sulfate (R07808, EC 3.1.6.14). Catalysed by N-acetylglucosamine-6-sulfatase: 109857431.
Step 5: (Gal)1 (GlcNAc)2 (S)1 => (Gal)1 (GlcNAc)1 (S)1. G13074 + H2O <=> G01391 + N-Acetyl-D-glucosamine (R07809, EC 3.2.1.52). Catalysed by hexosaminidase: Hexo1 (109855919), 109859778.
Alternative to steps 4-5: (Gal)1 (GlcNAc)2 (S)2 => (Gal)1 (GlcNAc)1 (S)1. G13073 + H2O <=> G01391 + N-Acetyl-D-glucosamine 6-sulfate (R07810, EC 3.2.1.52). Catalysed by hexosaminidase: Hexo1, 109859778.

[Reaction sequence 3 (genes listed for only part of it)]
Step 1: Dermatan sulfate => (GalNAc)2 (GlcA)1 (LIdoA)1 (S)3. Reaction R07820. No gene is listed for this step.
Step 2: (GalNAc)2 (GlcA)1 (LIdoA)1 (S)3 => (GalNAc)2 (GlcA)1 (LIdoA)1 (S)2. G13041 + H2O <=> G13042 + Sulfate (R07821, EC 3.1.6.13). Catalysed by iduronate 2-sulfatase: Ids.
Step 3: (GalNAc)2 (GlcA)1 (LIdoA)1 (S)2 => (GalNAc)2 (GlcA)1 (S)2. Reaction R07822. No gene is listed for this step.
Step 4: (GalNAc)2 (GlcA)1 (S)2 => (GalNAc)2 (GlcA)1 (S)1. G12336 + H2O <=> G13043 + Sulfate (R07823, EC 3.1.6.12). Catalysed by arylsulfatase B: 109852204, 109856743, 109857397.
Step 5: (GalNAc)2 (GlcA)1 (S)1 => DWA-2. G13043 + H2O <=> DWA-2 + N-Acetylgalactosamine (R07824, EC 3.2.1.35). Catalysed by hyaluronoglucosaminidase: 109856266.

[Further reactions]
(GalNAc)2 (GlcA)1 (S)2 => DWA-2. G12336 + H2O <=> DWA-2 + N-Acetylgalactosamine 4-sulfate (R07825, EC 3.2.1.35). Catalysed by hyaluronoglucosaminidase: 109856266.
Hyaluronic acid => (GlcA)2 (GlcNAc)2. Hyaluronic acid + H2O <=> Hyaluronic acid + G00526 (R10905, EC 3.2.1.35). Catalysed by hyaluronoglucosaminidase: 109856266.
(GlcA)2 (GlcNAc)2 => (GlcA)1 (GlcNAc)2. G00526 + H2O <=> G00711 + D-Glucuronate (R10830, EC 3.2.1.31). Catalysed by beta-glucuronidase: 109852345.

Name of this pathway: Glycosaminoglycan degradation - Pseudomyrmex gracilis (graceful twig ant)
KEGG pathway pgc00531
Class: Metabolism > Glycan biosynthesis and metabolism
